One subsystem of AGORA2 Clostridium bolteae WAL 14578, a genome-scale metabolic model of Clostridium bolteae WAL 14578, version 2.01: 6 reactions and 16 genes.

reaction | equation | compartment | EC | gene rule | PMID
D-alanine transaminase | 2-Oxoglutarate + D-alanine ⇌ D-Glutamate + Pyruvate | cytosol | 2.6.1.21 | HMPREF9472_RS17245 | -
Glutamine Synthetase | ATP + L-glutamate + Ammonium → ADP + L-glutamine + H+ + phosphate | cytosol | 6.3.1.2 | HMPREF9472_RS15765 or (HMPREF9472_RS15125 or HMPREF9472_RS10745) | -
glutaminase | L-glutamine + H2O → L-glutamate + Ammonium | cytosol | 1.4.1.13, 1.4.7.1, 3.5.1.2, 3.5.1.38, 4.3.3.6, 6.3.4.2, 6.3.5.2, 6.3.5.4, 6.3.5.5 | HMPREF9472_RS05525 or HMPREF9472_RS10585 or HMPREF9472_RS10590 | -
glutamate dehydrogenase (NAD) | L-glutamate + H2O + NAD+ → 2-Oxoglutarate + H+ + NADH + Ammonium | cytosol | 1.4.1.4 | HMPREF9472_RS24090 or HMPREF9472_RS14725 or HMPREF9472_RS18325 | -
glutamate dehydrogenase (NADP) | L-glutamate + H2O + NADP+ ⇌ 2-Oxoglutarate + H+ + NADPH + Ammonium | cytosol | 1.4.1.4 | (HMPREF9472_RS24185 or HMPREF9472_RS14725 or HMPREF9472_RS18325 or HMPREF9472_RS24090) or (HMPREF9472_RS05460 or HMPREF9472_RS07000) or (HMPREF9472_RS05465 or HMPREF9472_RS14975 or HMPREF9472_RS17310) | -
L-Glutamate:NADP+ oxidoreductase (transaminating) | 2 L-glutamate + NADP+ ⇌ 2-Oxoglutarate + L-glutamine + H+ + NADPH | cytosol | 1.4.1.13 | (HMPREF9472_RS05460 or HMPREF9472_RS07000) and (HMPREF9472_RS17310 or HMPREF9472_RS05465 or HMPREF9472_RS14975) | -

Subsystem: Glutamate metabolism